Fluorobenzoate degradation - Klebsiella quasivariicola
KEGG pathway kqv00364
Organism: Klebsiella quasivariicola (Prokaryotes > Bacteria > Enterobacteria > Klebsiella)
Derived from the reference map by orthology, which does not show that the pathway is active here.
Only part of this genome's gene assignments is listed here.
Class: Metabolism > Xenobiotics biodegradation and metabolism

Reactions
2-Fluorobenzoate => 2-Fluorocyclohexadiene-cis,cis-1,2-diol-1-carboxylate. 2-Fluorobenzoate + NADH + H+ + Oxygen <=> 2-Fluorocyclohexadiene-cis,cis-1,2-diol-1-carboxylate + NAD+ (R08100, EC 1.14.12.10). Catalysed by benzoate/toluate 1,2-dioxygenase subunit beta: benB (B8P98_13150).
2-Fluorobenzoate => 6-Fluorocyclohexadiene-cis,cis-1,2-diol-1-carboxylate. 2-Fluorobenzoate + NADH + H+ + Oxygen <=> 6-Fluorocyclohexadiene-cis,cis-1,2-diol-1-carboxylate + NAD+ (R08101, EC 1.14.12.10). Catalysed by benzoate/toluate 1,2-dioxygenase subunit beta: benB.
3-Fluorocatechol => 2-Fluoro-cis,cis-muconate. 3-Fluorocatechol + Oxygen <=> 2-Fluoro-cis,cis-muconate (R08114, EC 1.13.11.1). Catalysed by catechol 1,2-dioxygenase: catA (B8P98_13140).
5-Fluoromuconolactone => 2-Maleylacetate. 5-Fluoromuconolactone + H2O <=> 2-Maleylacetate + Hydrofluoric acid (R08120, EC 3.1.1.45). Catalysed by carboxymethylenebutenolidase: B8P98_03710.
4-Fluorocatechol => 3-Fluoro-cis,cis-muconate. 4-Fluorocatechol + Oxygen <=> 3-Fluoro-cis,cis-muconate (R08115, EC 1.13.11.1). Catalysed by catechol 1,2-dioxygenase: catA.
3-Fluoro-cis,cis-muconate <=> 4-Fluoromuconolactone (R08116, EC 5.5.1.1). Catalysed by muconate cycloisomerase: B8P98_13130.
4-Fluoromuconolactone => 2-Maleylacetate. 4-Fluoromuconolactone + H2O <=> 2-Maleylacetate + Hydrofluoric acid (R08121, EC 3.1.1.45). Catalysed by carboxymethylenebutenolidase: B8P98_03710.
3-Fluorobenzoate => 3-Fluorocyclohexadiene-cis,cis-1,2-diol-1-carboxylate. 3-Fluorobenzoate + NADH + Oxygen + H+ <=> 3-Fluorocyclohexadiene-cis,cis-1,2-diol-1-carboxylate + NAD+ (R08108, EC 1.14.12.10). Catalysed by benzoate/toluate 1,2-dioxygenase subunit beta: benB.
3-Fluorocyclohexadiene-cis,cis-1,2-diol-1-carboxylate => 3-Fluorocatechol. 3-Fluorocyclohexadiene-cis,cis-1,2-diol-1-carboxylate + NAD+ <=> 3-Fluorocatechol + NADH + CO2 + H+ (R08111, EC 1.3.1.25). Catalysed by dihydroxycyclohexadiene carboxylate dehydrogenase: benD (B8P98_13160).
3-Fluorobenzoate => 5-Fluorocyclohexadiene-cis,cis-1,2-diol-1-carboxylate. 3-Fluorobenzoate + NADH + H+ + Oxygen <=> 5-Fluorocyclohexadiene-cis,cis-1,2-diol-1-carboxylate + NAD+ (R08109, EC 1.14.12.10). Catalysed by benzoate/toluate 1,2-dioxygenase subunit beta: benB.
5-Fluorocyclohexadiene-cis,cis-1,2-diol-1-carboxylate => 4-Fluorocatechol. 5-Fluorocyclohexadiene-cis,cis-1,2-diol-1-carboxylate + NAD+ <=> 4-Fluorocatechol + NADH + CO2 + H+ (R08112, EC 1.3.1.25). Catalysed by dihydroxycyclohexadiene carboxylate dehydrogenase: benD.
4-Fluorobenzoate => 4-Fluorocyclohexadiene-cis,cis-1,2-diol-1-carboxylate. 4-Fluorobenzoate + NADH + H+ + Oxygen <=> 4-Fluorocyclohexadiene-cis,cis-1,2-diol-1-carboxylate + NAD+ (R08110, EC 1.14.12.10). Catalysed by benzoate/toluate 1,2-dioxygenase subunit beta: benB.
4-Fluorocyclohexadiene-cis,cis-1,2-diol-1-carboxylate => 4-Fluorocatechol. 4-Fluorocyclohexadiene-cis,cis-1,2-diol-1-carboxylate + NAD+ <=> 4-Fluorocatechol + NADH + CO2 + H+ (R08113, EC 1.3.1.25). Catalysed by dihydroxycyclohexadiene carboxylate dehydrogenase: benD.
